Cellular respiration > oxidative phosphorylation > ATP synthase complex > peripheral MF1 subcomplex
Tripterygium wilfordii, MapMan bin assignment (PLAZA 5.0)

Identifier: 2.4.6.2
Parent bin: Cellular respiration > oxidative phosphorylation > ATP synthase complex
Child terms with annotated genes: Cellular respiration > oxidative phosphorylation > ATP synthase complex > peripheral MF1 subcomplex > subunit beta (3); Cellular respiration > oxidative phosphorylation > ATP synthase complex > peripheral MF1 subcomplex > subunit gamma (2); Cellular respiration > oxidative phosphorylation > ATP synthase complex > peripheral MF1 subcomplex > subunit delta/OSCP (2); Cellular respiration > oxidative phosphorylation > ATP synthase complex > peripheral MF1 subcomplex > subunit delta_ (3); Cellular respiration > oxidative phosphorylation > ATP synthase complex > peripheral MF1 subcomplex > subunit epsilon (2)

Cellular respiration > oxidative phosphorylation > ATP synthase complex > peripheral MF1 subcomplex > subunit beta (3):
TWI31G1312, TWI75G1558, TWI79G1565

Cellular respiration > oxidative phosphorylation > ATP synthase complex > peripheral MF1 subcomplex > subunit gamma (2):
TWI60G0212, TWI81G0037

Cellular respiration > oxidative phosphorylation > ATP synthase complex > peripheral MF1 subcomplex > subunit delta/OSCP (2):
TWI73G1179, TWI09G1021

Cellular respiration > oxidative phosphorylation > ATP synthase complex > peripheral MF1 subcomplex > subunit delta_ (3):
TWI15G0106, TWI60G1337, TWI81G0053

Cellular respiration > oxidative phosphorylation > ATP synthase complex > peripheral MF1 subcomplex > subunit epsilon (2):
TWI53G1078, TWI77G0047
